S-adenosylmethioninamine biosynthesis in Hansenula anomala

Class: Amine and polyamine biosynthesis. Proteins placed by automatic annotation (unreviewed entries).

Sub-pathway: S-adenosylmethioninamine from S-adenosyl-L-methionine
Step 1 of 1: adenosylmethionine decarboxylase (EC 4.1.1.50). Genes: WICANDRAFT_64314 (A0A1E3NYS8)
  S-adenosyl-L-methionine + H(+) = S-adenosyl 3-(methylsulfanyl)propylamine + CO2 [RHEA:15981]
